Histidine metabolism in Clostridium symbiosum ATCC 14940
Subsystem of AGORA2 Clostridium symbiosum ATCC 14940, a genome-scale metabolic model of Clostridium symbiosum ATCC 14940, version 2.01. It holds 7 reactions and 18 genes.

reaction | equation | compartment | EC | gene rule | PMID
Histidase | L-histidine => Ammonium + Urocanate | cytosol | 4.3.1.3 | g.215864.CDS.86 or g.215864.CDS.4047 or g.215864.CDS.1329 or g.215864.CDS.3842 or g.215864.CDS.3333 or g.215864.CDS.2370 | -
Urocanase | Water + Urocanate => 4-Imidazolone-5-propanoate | cytosol | 4.2.1.49 | (g.215864.CDS.4609 or g.215864.CDS.2011 or g.215864.CDS.1106) or (g.215864.CDS.2870 or g.215864.CDS.2520 or g.215864.CDS.2312) | -
Imidazolonepropionase | 4-Imidazolone-5-propanoate + Water => N-Formimidoyl-L-glutamate + proton | cytosol | 3.5.2.7 | g.215864.CDS.2251 or g.215864.CDS.4500 | -
formimidoylglutamase | N-Formimidoyl-L-glutamate + Water + proton => Formamide + L-glutamate | cytosol | 3.5.3.8 | g.215864.CDS.3395 | -
Histidinol-phosphate aminotransferase (EC 2.6.1.9) | 2-Oxoglutarate + L-Histidinol phosphate <=> L-glutamate + 3-(Imidazol-4-yl)-2-oxopropyl phosphate | cytosol | 2.6.1.9 | unknown gene and g.215864.CDS.930 | -
histidinol-phosphatase | Water + L-Histidinol phosphate => L-Histidinol + hydrogenphosphate | cytosol | 3.1.3.15 | g.215864.CDS.1573 | -
iad[c] amidohydrolase | Water + Indole-3-acetamide => indole-3-acetate + Ammonium | cytosol | 3.5.1.4 | g.215864.CDS.1636 | -